LOC106305480 targets (part 2 of 3)
Brassica oleracea, PlantRegMap

Genes with the motif in their promoter, continued:
LOC106309639 LOC106309644 LOC106309658 LOC106309659 LOC106309667 LOC106309669 LOC106309671 LOC106309674 LOC106309707 LOC106309734 LOC106309735 LOC106309750 LOC106309756 LOC106309766 LOC106309783 LOC106309792 LOC106309802 LOC106309809 LOC106309814 LOC106309825 LOC106309852 LOC106309856 LOC106309871 LOC106309899 LOC106309920
LOC106309924 LOC106309926 LOC106309936 LOC106309939 LOC106309941 LOC106309955 LOC106309972 LOC106309992 LOC106310003 LOC106310024 LOC106310059 LOC106310063 LOC106310064 LOC106310068 LOC106310073 LOC106310074 LOC106310075 LOC106310089 LOC106310090 LOC106310091 LOC106310109 LOC106310126 LOC106310133 LOC106310143 LOC106310145
LOC106310148 LOC106310153 LOC106310155 LOC106310168 LOC106310169 LOC106310185 LOC106310208 LOC106310224 LOC106310242 LOC106310278 LOC106310281 LOC106310296 LOC106310338 LOC106310343 LOC106310358 LOC106310364 LOC106310384 LOC106310407 LOC106310439 LOC106310443 LOC106310481 LOC106310491 LOC106310493 LOC106310523 LOC106310525
LOC106310538 LOC106310558 LOC106310573 LOC106310592 LOC106310595 LOC106310622 LOC106310652 LOC106310679 LOC106310692 LOC106310705 LOC106310707 LOC106310767 LOC106310782 LOC106310790 LOC106310805 LOC106310808 LOC106310815 LOC106310838 LOC106310840 LOC106310850 LOC106310856 LOC106310869 LOC106310875 LOC106310916 LOC106310917
LOC106310919 LOC106310925 LOC106310969 LOC106310994 LOC106311001 LOC106311002 LOC106311004 LOC106311006 LOC106311021 LOC106311062 LOC106311085 LOC106311138 LOC106311163 LOC106311179 LOC106311197 LOC106311205 LOC106311217 LOC106311234 LOC106311244 LOC106311250 LOC106311253 LOC106311261 LOC106311267 LOC106311270 LOC106311280
LOC106311286 LOC106311318 LOC106311322 LOC106311342 LOC106311351 LOC106311364 LOC106311378 LOC106311388 LOC106311403 LOC106311405 LOC106311412 LOC106311414 LOC106311423 LOC106311427 LOC106311448 LOC106311454 LOC106311465 LOC106311481 LOC106311500 LOC106311508 LOC106311520 LOC106311547 LOC106311558 LOC106311565 LOC106311567
LOC106311575 LOC106311580 LOC106311587 LOC106311589 LOC106311601 LOC106311606 LOC106311613 LOC106311642 LOC106311654 LOC106311656 LOC106311664 LOC106311691 LOC106311696 LOC106311698 LOC106311702 LOC106311704 LOC106311715 LOC106311723 LOC106311724 LOC106311730 LOC106311741 LOC106311768 LOC106311769 LOC106311794 LOC106311806
LOC106311809 LOC106311826 LOC106311840 LOC106311842 LOC106311844 LOC106311868 LOC106311875 LOC106311880 LOC106311906 LOC106311907 LOC106311913 LOC106311926 LOC106311933 LOC106311936 LOC106311938 LOC106311968 LOC106311974 LOC106311992 LOC106311993 LOC106311994 LOC106311996 LOC106312030 LOC106312037 LOC106312058 LOC106312079
LOC106312083 LOC106312095 LOC106312105 LOC106312110 LOC106312130 LOC106312136 LOC106312137 LOC106312152 LOC106312154 LOC106312155 LOC106312165 LOC106312192 LOC106312201 LOC106312203 LOC106312210 LOC106312220 LOC106312221 LOC106312228 LOC106312233 LOC106312240 LOC106312249 LOC106312251 LOC106312256 LOC106312261 LOC106312262
LOC106312263 LOC106312274 LOC106312289 LOC106312300 LOC106312301 LOC106312325 LOC106312357 LOC106312358 LOC106312367 LOC106312372 LOC106312374 LOC106312377 LOC106312378 LOC106312394 LOC106312404 LOC106312413 LOC106312414 LOC106312423 LOC106312453 LOC106312460 LOC106312463 LOC106312465 LOC106312474 LOC106312483 LOC106312511
LOC106312522 LOC106312539 LOC106312543 LOC106312563 LOC106312579 LOC106312581 LOC106312599 LOC106312606 LOC106312610 LOC106312615 LOC106312635 LOC106312637 LOC106312655 LOC106312656 LOC106312657 LOC106312659 LOC106312666 LOC106312683 LOC106312686 LOC106312694 LOC106312702 LOC106312708 LOC106312717 LOC106312721 LOC106312727
LOC106312743 LOC106312745 LOC106312769 LOC106312777 LOC106312802 LOC106312809 LOC106312817 LOC106312825 LOC106312848 LOC106312854 LOC106312860 LOC106312874 LOC106312880 LOC106312888 LOC106312891 LOC106312923 LOC106312927 LOC106312943 LOC106312948 LOC106312951 LOC106312971 LOC106313006 LOC106313008 LOC106313022 LOC106313031
LOC106313043 LOC106313064 LOC106313071 LOC106313083 LOC106313108 LOC106313114 LOC106313120 LOC106313140 LOC106313147 LOC106313152 LOC106313162 LOC106313165 LOC106313188 LOC106313193 LOC106313196 LOC106313203 LOC106313218 LOC106313229 LOC106313238 LOC106313251 LOC106313257 LOC106313258 LOC106313264 LOC106313297 LOC106313306
LOC106313307 LOC106313310 LOC106313324 LOC106313339 LOC106313381 LOC106313385 LOC106313392 LOC106313401 LOC106313412 LOC106313415 LOC106313420 LOC106313424 LOC106313426 LOC106313435 LOC106313450 LOC106313458 LOC106313489 LOC106313517 LOC106313521 LOC106313547 LOC106313564 LOC106313575 LOC106313597 LOC106313601 LOC106313610
LOC106313626 LOC106313639 LOC106313653 LOC106313664 LOC106313669 LOC106313673 LOC106313680 LOC106313691 LOC106313697 LOC106313700 LOC106313709 LOC106313737 LOC106313740 LOC106313742 LOC106313756 LOC106313759 LOC106313798 LOC106313799 LOC106313805 LOC106313809 LOC106313842 LOC106313887 LOC106313908 LOC106313960 LOC106313962
LOC106313963 LOC106313971 LOC106313975 LOC106314012 LOC106314026 LOC106314043 LOC106314057 LOC106314073 LOC106314074 LOC106314075 LOC106314076 LOC106314089 LOC106314111 LOC106314130 LOC106314149 LOC106314155 LOC106314172 LOC106314207 LOC106314208 LOC106314247 LOC106314273 LOC106314295 LOC106314314 LOC106314338 LOC106314363
LOC106314411 LOC106314417 LOC106314422 LOC106314431 LOC106314433 LOC106314484 LOC106314506 LOC106314512 LOC106314520 LOC106314543 LOC106314570 LOC106314588 LOC106314602 LOC106314608 LOC106314611 LOC106314625 LOC106314656 LOC106314672 LOC106314679 LOC106314703 LOC106314746 LOC106314764 LOC106314765 LOC106314770 LOC106314779
LOC106314791 LOC106314804 LOC106314819 LOC106314835 LOC106314842 LOC106314843 LOC106314849 LOC106314866 LOC106314868 LOC106314870 LOC106314875 LOC106314889 LOC106314917 LOC106314933 LOC106314934 LOC106314937 LOC106314960 LOC106314994 LOC106315009 LOC106315023 LOC106315024 LOC106315025 LOC106315042 LOC106315056 LOC106315068
LOC106315077 LOC106315092 LOC106315106 LOC106315128 LOC106315136 LOC106315145 LOC106315171 LOC106315174 LOC106315177 LOC106315183 LOC106315194 LOC106315213 LOC106315220 LOC106315229 LOC106315238 LOC106315247 LOC106315260 LOC106315272 LOC106315273 LOC106315277 LOC106315279 LOC106315302 LOC106315307 LOC106315335 LOC106315373
LOC106315379 LOC106315384 LOC106315398 LOC106315406 LOC106315418 LOC106315442 LOC106315478 LOC106315489 LOC106315491 LOC106315495 LOC106315507 LOC106315516 LOC106315537 LOC106315547 LOC106315548 LOC106315569 LOC106315571 LOC106315585 LOC106315596 LOC106315600 LOC106315608 LOC106315610 LOC106315614 LOC106315615 LOC106315633
LOC106315668 LOC106315700 LOC106315709 LOC106315713 LOC106315717 LOC106315727 LOC106315729 LOC106315736 LOC106315743 LOC106315744 LOC106315748 LOC106315756 LOC106315762 LOC106315768 LOC106315769 LOC106315798 LOC106315803 LOC106315809 LOC106315811 LOC106315812 LOC106315813 LOC106315817 LOC106315818 LOC106315821 LOC106315826
LOC106315841 LOC106315843 LOC106315848 LOC106315859 LOC106315868 LOC106315869 LOC106315878 LOC106315881 LOC106315890 LOC106315900 LOC106315903 LOC106315918 LOC106315921 LOC106315926 LOC106315942 LOC106315945 LOC106315946 LOC106315949 LOC106315952 LOC106315963 LOC106315977 LOC106315989 LOC106316025 LOC106316033 LOC106316052
LOC106316078 LOC106316090 LOC106316092 LOC106316093 LOC106316094 LOC106316116 LOC106316122 LOC106316133 LOC106316144 LOC106316151 LOC106316153 LOC106316163 LOC106316182 LOC106316205 LOC106316208 LOC106316221 LOC106316266 LOC106316272 LOC106316302 LOC106316344 LOC106316350 LOC106316351 LOC106316396 LOC106316398 LOC106316399
LOC106316424 LOC106316427 LOC106316429 LOC106316433 LOC106316453 LOC106316470 LOC106316530 LOC106316546 LOC106316564 LOC106316565 LOC106316574 LOC106316591 LOC106316594 LOC106316631 LOC106316661 LOC106316671 LOC106316714 LOC106316716 LOC106316723 LOC106316756 LOC106316774 LOC106316786 LOC106316815 LOC106316825 LOC106316853
LOC106316876 LOC106316887 LOC106316894 LOC106316906 LOC106316929 LOC106316933 LOC106316966 LOC106317008 LOC106317017 LOC106317054 LOC106317063 LOC106317067 LOC106317078 LOC106317125 LOC106317142 LOC106317164 LOC106317183 LOC106317210 LOC106317213 LOC106317223 LOC106317237 LOC106317238 LOC106317246 LOC106317249 LOC106317259
LOC106317284 LOC106317288 LOC106317310 LOC106317324 LOC106317325 LOC106317343 LOC106317371 LOC106317372 LOC106317388 LOC106317394 LOC106317404 LOC106317408 LOC106317412 LOC106317418 LOC106317433 LOC106317449 LOC106317499 LOC106317520 LOC106317561 LOC106317575 LOC106317584 LOC106317591 LOC106317602 LOC106317622 LOC106317624
LOC106317632 LOC106317633 LOC106317636 LOC106317655 LOC106317676 LOC106317716 LOC106317722 LOC106317724 LOC106317727 LOC106317731 LOC106317735 LOC106317741 LOC106317743 LOC106317750 LOC106317763 LOC106317769 LOC106317773 LOC106317798 LOC106317818 LOC106317828 LOC106317832 LOC106317834 LOC106317838 LOC106317867 LOC106317870
LOC106317890 LOC106317892 LOC106317895 LOC106317903 LOC106317912 LOC106317915 LOC106317925 LOC106317926 LOC106317937 LOC106317974 LOC106317977 LOC106317978 LOC106317989 LOC106318004 LOC106318013 LOC106318016 LOC106318035 LOC106318036 LOC106318045 LOC106318049 LOC106318062 LOC106318065 LOC106318072 LOC106318085 LOC106318097
LOC106318100 LOC106318104 LOC106318117 LOC106318119 LOC106318124 LOC106318125 LOC106318133 LOC106318144 LOC106318156 LOC106318170 LOC106318175 LOC106318183 LOC106318189 LOC106318197 LOC106318214 LOC106318215 LOC106318223 LOC106318231 LOC106318236 LOC106318237 LOC106318239 LOC106318242 LOC106318245 LOC106318250 LOC106318264
LOC106318270 LOC106318276 LOC106318279 LOC106318295 LOC106318300 LOC106318301 LOC106318308 LOC106318313 LOC106318319 LOC106318320 LOC106318333 LOC106318339 LOC106318340 LOC106318349 LOC106318350 LOC106318361 LOC106318363 LOC106318393 LOC106318405 LOC106318418 LOC106318422 LOC106318429 LOC106318448 LOC106318475 LOC106318477
LOC106318478 LOC106318516 LOC106318517 LOC106318521 LOC106318536 LOC106318540 LOC106318547 LOC106318549 LOC106318550 LOC106318558 LOC106318559 LOC106318567 LOC106318592 LOC106318600 LOC106318631 LOC106318648 LOC106318650 LOC106318662 LOC106318668 LOC106318677 LOC106318681 LOC106318690 LOC106318714 LOC106318720 LOC106318722
LOC106318739 LOC106318746 LOC106318748 LOC106318757 LOC106318762 LOC106318772 LOC106318777 LOC106318779 LOC106318791 LOC106318819 LOC106318830 LOC106318831 LOC106318865 LOC106318867 LOC106318869 LOC106318880 LOC106318894 LOC106318897 LOC106318924 LOC106318928 LOC106318932 LOC106318935 LOC106318950 LOC106318952 LOC106318953
LOC106318954 LOC106318955 LOC106318962 LOC106318965 LOC106318969 LOC106318979 LOC106318986 LOC106318994 LOC106318999 LOC106319020 LOC106319022 LOC106319024 LOC106319030 LOC106319034 LOC106319038 LOC106319043 LOC106319051 LOC106319054 LOC106319069 LOC106319071 LOC106319083 LOC106319087 LOC106319093 LOC106319095 LOC106319108
LOC106319143 LOC106319161 LOC106319171 LOC106319198 LOC106319205 LOC106319210 LOC106319212 LOC106319216 LOC106319226 LOC106319229 LOC106319258 LOC106319261 LOC106319266 LOC106319276 LOC106319281 LOC106319282 LOC106319291 LOC106319298 LOC106319312 LOC106319315 LOC106319316 LOC106319319 LOC106319323 LOC106319326 LOC106319333
LOC106319342 LOC106319358 LOC106319367 LOC106319385 LOC106319397 LOC106319400 LOC106319426 LOC106319433 LOC106319443 LOC106319448 LOC106319451 LOC106319454 LOC106319461 LOC106319464 LOC106319467 LOC106319478 LOC106319485 LOC106319494 LOC106319513 LOC106319515 LOC106319517 LOC106319527 LOC106319538 LOC106319542 LOC106319554
LOC106319575 LOC106319598 LOC106319608 LOC106319610 LOC106319619 LOC106319650 LOC106319663 LOC106319679 LOC106319730 LOC106319762 LOC106319764 LOC106319777 LOC106319781 LOC106319782 LOC106319794 LOC106319795 LOC106319815 LOC106319816 LOC106319821 LOC106319861 LOC106319869 LOC106319877 LOC106319889 LOC106319893 LOC106319922
LOC106319923 LOC106319928 LOC106319944 LOC106319968 LOC106320021 LOC106320034 LOC106320037 LOC106320082 LOC106320090 LOC106320096 LOC106320108 LOC106320142 LOC106320162 LOC106320174 LOC106320188 LOC106320190 LOC106320214 LOC106320215 LOC106320221 LOC106320233 LOC106320241 LOC106320247 LOC106320273 LOC106320288 LOC106320311
LOC106320312 LOC106320317 LOC106320339 LOC106320353 LOC106320372 LOC106320385 LOC106320402 LOC106320416 LOC106320422 LOC106320423 LOC106320445 LOC106320446 LOC106320448 LOC106320481 LOC106320483 LOC106320488 LOC106320497 LOC106320501 LOC106320513 LOC106320521 LOC106320527 LOC106320560 LOC106320565 LOC106320569 LOC106320587
LOC106320619 LOC106320620 LOC106320639 LOC106320679 LOC106320716 LOC106320718 LOC106320722 LOC106320728 LOC106320733 LOC106320739 LOC106320743 LOC106320776 LOC106320785 LOC106320796 LOC106320842 LOC106320844 LOC106320864 LOC106320870 LOC106320893 LOC106320902 LOC106320910 LOC106320980 LOC106320987 LOC106320990 LOC106321020
LOC106321106 LOC106321118 LOC106321132 LOC106321144 LOC106321181 LOC106321189 LOC106321192 LOC106321193 LOC106321210 LOC106321220 LOC106321224 LOC106321236 LOC106321252 LOC106321254 LOC106321257 LOC106321272 LOC106321288 LOC106321303 LOC106321310 LOC106321402 LOC106321423 LOC106321432 LOC106321433 LOC106321440 LOC106321448
LOC106321471 LOC106321472 LOC106321479 LOC106321516 LOC106321535 LOC106321545 LOC106321563 LOC106321608 LOC106321609 LOC106321672 LOC106321729 LOC106321747 LOC106321771 LOC106321803 LOC106321809 LOC106321815 LOC106321860 LOC106321863 LOC106321873 LOC106321875 LOC106321901 LOC106321944 LOC106321958 LOC106321997 LOC106322013
LOC106322025 LOC106322053 LOC106322060 LOC106322088 LOC106322096 LOC106322115 LOC106322124 LOC106322133 LOC106322166 LOC106322180 LOC106322197 LOC106322220 LOC106322231 LOC106322244 LOC106322318 LOC106322342 LOC106322445 LOC106322447 LOC106322473 LOC106322475 LOC106322481 LOC106322488 LOC106322489 LOC106322536 LOC106322555
LOC106322570 LOC106322578 LOC106322579 LOC106322590 LOC106322596 LOC106322608 LOC106322618 LOC106322624 LOC106322634 LOC106322635 LOC106322644 LOC106322652 LOC106322679 LOC106322685 LOC106322692 LOC106322694 LOC106322705 LOC106322712 LOC106322737 LOC106322756 LOC106322764 LOC106322778 LOC106322785 LOC106322793 LOC106322796
LOC106322800 LOC106322818 LOC106322823 LOC106322862 LOC106322866 LOC106322896 LOC106322914 LOC106322945 LOC106322948 LOC106322971 LOC106322995 LOC106323056 LOC106323060 LOC106323074 LOC106323094 LOC106323109 LOC106323111 LOC106323112 LOC106323128 LOC106323138 LOC106323154 LOC106323164 LOC106323169 LOC106323199 LOC106323228
LOC106323232 LOC106323235 LOC106323237 LOC106323259 LOC106323271 LOC106323281 LOC106323294 LOC106323301 LOC106323308 LOC106323327 LOC106323341 LOC106323370 LOC106323374 LOC106323400 LOC106323413 LOC106323425 LOC106323432 LOC106323434 LOC106323435 LOC106323441 LOC106323446 LOC106323459 LOC106323483 LOC106323487 LOC106323527
LOC106323528 LOC106323560 LOC106323569 LOC106323578 LOC106323583 LOC106323594 LOC106323608 LOC106323615 LOC106323631 LOC106323649 LOC106323652 LOC106323657 LOC106323664 LOC106323667 LOC106323688 LOC106323692 LOC106323698 LOC106323708 LOC106323727 LOC106323738 LOC106323751 LOC106323755 LOC106323774 LOC106323776 LOC106323778
LOC106323787 LOC106323790 LOC106323798 LOC106323816 LOC106323817 LOC106323818 LOC106323845 LOC106323848 LOC106323870 LOC106323873 LOC106323886 LOC106323904 LOC106323917 LOC106323962 LOC106323975 LOC106323978 LOC106323997 LOC106324001 LOC106324021 LOC106324029 LOC106324033 LOC106324039 LOC106324042 LOC106324065 LOC106324066
LOC106324072 LOC106324073 LOC106324076 LOC106324097 LOC106324103 LOC106324111 LOC106324129 LOC106324136 LOC106324154 LOC106324157 LOC106324159 LOC106324160 LOC106324170 LOC106324174 LOC106324182 LOC106324191 LOC106324216 LOC106324226 LOC106324247 LOC106324251 LOC106324257 LOC106324276 LOC106324292 LOC106324322 LOC106324333
LOC106324358 LOC106324370 LOC106324393 LOC106324400 LOC106324412 LOC106324424 LOC106324447 LOC106324450 LOC106324451 LOC106324479 LOC106324480 LOC106324503 LOC106324525 LOC106324534 LOC106324550 LOC106324560 LOC106324562 LOC106324567 LOC106324600 LOC106324603 LOC106324605 LOC106324625 LOC106324655 LOC106324668 LOC106324671
LOC106324694 LOC106324698 LOC106324703 LOC106324711 LOC106324740 LOC106324742 LOC106324745 LOC106324746 LOC106324762 LOC106324773 LOC106324777 LOC106324789 LOC106324811 LOC106324819 LOC106324839 LOC106324880 LOC106324919 LOC106324923 LOC106324933 LOC106324939 LOC106324943 LOC106324959 LOC106324973 LOC106324987 LOC106325000
LOC106325011 LOC106325019 LOC106325026 LOC106325051 LOC106325086 LOC106325121 LOC106325137 LOC106325138 LOC106325146 LOC106325179 LOC106325187 LOC106325211 LOC106325221 LOC106325222 LOC106325229 LOC106325253 LOC106325272 LOC106325329 LOC106325332 LOC106325337 LOC106325364 LOC106325368 LOC106325380 LOC106325429 LOC106325488
LOC106325489 LOC106325505 LOC106325520 LOC106325537 LOC106325556 LOC106325572 LOC106325591 LOC106325630 LOC106325645 LOC106325662 LOC106325669 LOC106325680 LOC106325686 LOC106325691 LOC106325715 LOC106325716 LOC106325726 LOC106325736 LOC106325767 LOC106325796 LOC106325836 LOC106325849 LOC106325851 LOC106325859 LOC106325863
LOC106325868 LOC106325927 LOC106325956 LOC106325963 LOC106325975 LOC106326008 LOC106326032 LOC106326037 LOC106326091 LOC106326148 LOC106326149 LOC106326169 LOC106326193 LOC106326203 LOC106326233 LOC106326283 LOC106326301 LOC106326309 LOC106326315 LOC106326338 LOC106326343 LOC106326344 LOC106326350 LOC106326355 LOC106326369
LOC106326376 LOC106326402 LOC106326409 LOC106326410 LOC106326412 LOC106326413 LOC106326432 LOC106326434 LOC106326451 LOC106326469 LOC106326480 LOC106326492 LOC106326494 LOC106326509 LOC106326524 LOC106326538 LOC106326558 LOC106326562 LOC106326565 LOC106326578 LOC106326588 LOC106326614 LOC106326640 LOC106326650 LOC106326668
LOC106326671 LOC106326709 LOC106326714 LOC106326716 LOC106326718 LOC106326722 LOC106326726 LOC106326736 LOC106326748 LOC106326763 LOC106326766 LOC106326767 LOC106326768 LOC106326774 LOC106326790 LOC106326797 LOC106326815 LOC106326825 LOC106326880 LOC106326882 LOC106326908 LOC106326932 LOC106326938 LOC106326943 LOC106326961
LOC106326962 LOC106326965 LOC106326969 LOC106326972 LOC106326975 LOC106326976 LOC106326990 LOC106326996 LOC106326999 LOC106327015 LOC106327025 LOC106327033 LOC106327049 LOC106327060 LOC106327077 LOC106327098 LOC106327108 LOC106327119 LOC106327144 LOC106327169 LOC106327179 LOC106327185 LOC106327186 LOC106327189 LOC106327213
LOC106327222 LOC106327229 LOC106327242 LOC106327249 LOC106327254 LOC106327270 LOC106327291 LOC106327295 LOC106327320 LOC106327328 LOC106327330 LOC106327335 LOC106327341 LOC106327350 LOC106327352 LOC106327366 LOC106327368 LOC106327371 LOC106327376 LOC106327380 LOC106327412 LOC106327425 LOC106327459 LOC106327465 LOC106327512
LOC106327517 LOC106327521 LOC106327523 LOC106327524 LOC106327564 LOC106327581 LOC106327618 LOC106327631 LOC106327647 LOC106327657 LOC106327660 LOC106327684 LOC106327698 LOC106327745 LOC106327761 LOC106327777 LOC106327797 LOC106327808 LOC106327820 LOC106327874 LOC106327891 LOC106327914 LOC106327932 LOC106327949 LOC106327951
LOC106327952 LOC106327960 LOC106327963 LOC106328010 LOC106328011 LOC106328020 LOC106328026 LOC106328042 LOC106328050 LOC106328066 LOC106328069 LOC106328077 LOC106328078 LOC106328080 LOC106328097 LOC106328104 LOC106328107 LOC106328135 LOC106328136 LOC106328142 LOC106328162 LOC106328178 LOC106328179 LOC106328186 LOC106328202
